Valine, leucine and isoleucine biosynthesis - Paracrocinitomix mangrovi
KEGG pathway crm00290
Organism: Paracrocinitomix mangrovi (Prokaryotes > Bacteria > Bacteroidota > Paracrocinitomix)
The steps and any description are KEGG's general ones. This genome's genes are matched to them by orthology.
Class: Metabolism > Amino acid metabolism

Reactions
3-Methyl-2-oxobutanoic acid => L-Valine. L-Valine + 2-Oxoglutarate <=> 3-Methyl-2-oxobutanoic acid + L-Glutamate (R01214, EC 2.6.1.42). Catalysed by branched-chain amino acid aminotransferase: K6119_02690, K6119_05485.
(S)-3-Methyl-2-oxopentanoic acid => L-Isoleucine. L-Isoleucine + 2-Oxoglutarate <=> (S)-3-Methyl-2-oxopentanoic acid + L-Glutamate (R02199, EC 2.6.1.42). Catalysed by branched-chain amino acid aminotransferase: K6119_02690, K6119_05485.
3-Methyl-2-oxobutanoic acid => L-Valine. L-Valine + H2O + NAD+ <=> 3-Methyl-2-oxobutanoic acid + Ammonia + NADH + H+ (R01434, EC 1.4.1.9). Catalysed by leucine dehydrogenase: K6119_01065.
(S)-3-Methyl-2-oxopentanoic acid => L-Isoleucine. L-Isoleucine + NAD+ + H2O <=> (S)-3-Methyl-2-oxopentanoic acid + Ammonia + NADH + H+ (R02196, EC 1.4.1.9). Catalysed by leucine dehydrogenase: K6119_01065.
L-Leucine <=> 4-Methyl-2-oxopentanoate. L-Leucine + H2O + NAD+ <=> 4-Methyl-2-oxopentanoate + Ammonia + NADH + H+ (R01088, EC 1.4.1.9). Catalysed by leucine dehydrogenase: K6119_01065.
L-Leucine <=> 4-Methyl-2-oxopentanoate. L-Leucine + 2-Oxoglutarate <=> 4-Methyl-2-oxopentanoate + L-Glutamate (R01090, EC 2.6.1.42). Catalysed by branched-chain amino acid aminotransferase: K6119_02690, K6119_05485.
